Organism: Mus musculus (translated from human by orthology)

Regulation collected from pathway and interaction resources:
1. Hmgb1 (High mobility group protein B1) activates [this gene product] [HPRD, SIGNOR, Wang; PMID 8890171]
2. [this gene product] ([this gene product]) induces transcription of [this gene product] [ExTRI, RegNetwork, TRED, TRRUST, DoRothEA confidence A; PMID 7926763, 9324017]
3. Ezh2 (Histone-lysine N-methyltransferase EZH2) induces transcription of [this gene product] [IntAct; PMID 25417162]
4. Hoxd4 (Homeobox protein Hox-D4) induces transcription of [this gene product] [GOA; PMID 1756725]

Target: Hoxd9
Identifier: P28357
Protein name: Homeobox protein Hox-D9